Organism: Chryseobacterium taklimakanense. Proteins placed by automatic annotation (unreviewed entries).

Sub-pathway: glycine from L-serine
Step 1 of 1: glycine hydroxymethyltransferase (EC 2.1.2.1). Genes: glyA (SAMEA4412677_02078, A0A239XR80)
  (6R)-5,10-methylene-5,6,7,8-tetrahydrofolate + glycine + H2O = (6S)-5,6,7,8-tetrahydrofolate + L-serine [RHEA:15481]

Pathway: glycine biosynthesis (amino-acid biosynthesis) in Chryseobacterium taklimakanense.
